# Nitrogen metabolism - Magnetospira sp. QH-2
KEGG pathway magq00910
Organism: Magnetospira sp. QH-2 (Prokaryotes > Bacteria > Alphaproteobacteria > Magnetospira)
Genes are placed on KEGG's reference pathway by orthology. The organism may not use every step.
Class: Metabolism > Energy metabolism

The biological process of the nitrogen cycle is a complex interplay among different microorganisms catalyzing different reactions, where nitrogen is found in various oxidation states ranging from +5 in nitrate to -3 in ammonia. The core nitrogen cycle involves four reduction pathways and two oxidation pathways. Nitrogen fixation is the process of reducing atmospheric molecular nitrogen to ammonia, a biologically useful reduced form incorporated into amino acids and other vital compounds. The ability of fixing atmospheric nitrogen by the nitrogenase enzyme complex is present in restricted prokaryotes (diazotrophs). The other reduction pathways are assimilatory nitrate reduction and dissimilatory nitrate reduction both for conversion to ammonia, and denitrification. Denitrification is a respiration in which nitrate or nitrite is reduced as a terminal electron acceptor under low oxygen or anoxic conditions, producing gaseous nitrogen compounds (N2, NO and N2O) to the atmosphere. The two oxidation pathways are nitrification and anaerobic ammonium oxidation (anammox). Nitrification is the oxidation of ammonia (NH3) with oxygen into nitrite followed by the oxidation of nitrite into nitrate. The first step is performed by ammonia-oxidizing microorganisms (e.g., Nitrosomonas and Nitrosococcus) and the second step by nitrite-oxidizing microorganisms (e.g., Nitrobacter). Anammox is a biochemical process of oxidizing ammonium (NH4+) into dinitrogen gas (N2) using nitrite as an electron acceptor. It occurs in the anammoxosome, a membrane bound compartment inside the cytoplasm, of anammox bacteria (e.g., Planctomycetes).

## Denitrification, nitrate => nitrogen (module M00529, partly present)
1) Nitrate <=> Nitrite. Nitrite + Acceptor + H2O <=> Nitrate + Reduced acceptor (R00798, EC 1.7.99.-). Catalysed by nitrate reductase (cytochrome): napA (MGMAQ_1191); nitrate reductase (cytochrome), electron transfer subunit: napB (MGMAQ_1194).
* Alternative to step 1: Nitrate => Nitrite. 2 Ferrocytochrome + Nitrate <=> 2 Ferricytochrome + Nitrite + H2O (R03071, EC 1.9.6.1). Catalysed by nitrate reductase (cytochrome): napA.
2) Nitrite => Nitric oxide. Reaction R00783 or R00785. No gene is listed for this step.
3) Nitric oxide => Nitrous oxide. 2 Nitric oxide + 2 Ferrocytochrome c + 2 H+ <=> Nitrous oxide + 2 Ferricytochrome c + H2O (R00294, EC 1.7.2.5). Catalysed by nitric oxide reductase subunit C: norC (MGMAQ_1207); nitric oxide reductase subunit B: norB (MGMAQ_1206).
4) Nitrous oxide => Nitrogen. Nitrogen + 2 Ferricytochrome c + H2O <=> Nitrous oxide + 2 Ferrocytochrome c + 2 H+ (R02804, EC 1.7.2.4). Catalysed by nitrous-oxide reductase: nosZ (MGMAQ_1222).

## Further reactions
* Hydroxylamine => Nitrite. Hydroxylamine + H2O + 4 Ferricytochrome c <=> Nitrite + 4 Ferrocytochrome c + 5 H+ (R10164, EC 1.7.2.6). Catalysed by hydroxylamine dehydrogenase: MGMAQ_1797.
* Ammonia => L-Glutamine. ATP + L-Glutamate + Ammonia <=> ADP + Orthophosphate + L-Glutamine (R00253, EC 6.3.1.2). Catalysed by glutamine synthetase: glnA (MGMAQ_1827).
* L-Glutamine => L-Glutamate. 2 L-Glutamate + 2 Oxidized ferredoxin <=> L-Glutamine + 2-Oxoglutarate + 2 Reduced ferredoxin + 2 H+ (R00021, EC 1.4.7.1). Catalysed by glutamate synthase (ferredoxin): gltB (MGMAQ_0097).
* L-Glutamate <=> Ammonia. L-Glutamate + NAD+ + H2O <=> 2-Oxoglutarate + Ammonia + NADH + H+ (R00243, EC 1.4.1.2). Catalysed by glutamate dehydrogenase: gdh (MGMAQ_0103).
* L-Glutamate <=> Ammonia. L-Glutamate + NADP+ + H2O <=> 2-Oxoglutarate + Ammonia + NADPH + H+ (R00248, EC 1.4.1.13). Catalysed by glutamate synthase (NADPH) small chain: gltD (MGMAQ_0098).
* L-Glutamine => L-Glutamate. 2 L-Glutamate + NADP+ <=> L-Glutamine + 2-Oxoglutarate + NADPH + H+ (R00114, EC 1.4.1.13). Catalysed by glutamate synthase (NADPH) small chain: gltD.
* CO2 => HCO3-. HCO3- + H+ <=> CO2 + H2O (R10092, EC 4.2.1.1). Catalysed by carbonic anhydrase: can (MGMAQ_0477).
* HCO3- + Cyanate => Carbamate. Cyanate + H+ + HCO3- <=> CO2 + Carbamate (R03546, EC 4.2.1.104). Catalysed by cyanate lyase: cynS (MGMAQ_2325), cynS (MGMAQ_3126).
* Formamide => Ammonia + Formate. Formamide + H2O <=> Formate + Ammonia (R00524, EC 3.5.1.49). Catalysed by formamidase: amiF (MGMAQ_2601).

## Other genes on the map
* MGMAQ_2322: Putative nitrate ABC transporter (Substrate-binding protein) (ntrA-like protein) [K15576]
* MGMAQ_2323: Putative nitrate ABC transporter (permease protein) (ntrB-like protein) [K15577]
* MGMAQ_2324: Putative nitrate ABC transporter (ATP-binding protein) (ntrC/D-like protein) [K15578; EC 7.3.2.4]

## Compounds on the reference map, across all species
Oxygen; CO2; Ammonia; L-Glutamate; Formate; L-Glutamine; Nitrite; Carbamoyl phosphate; Hydroxylamine; Nitrate; HCO3-; Formamide; Nitric oxide; Nitrogen; Nitrile; Nitrous oxide; Cyanate; Carbamate; Hydrazine; Nitroalkane

## Related pathways
* Arginine biosynthesis; Alanine, aspartate and glutamate metabolism; Cyanoamino acid metabolism; Glyoxylate and dicarboxylate metabolism; Methane metabolism; Other carbon fixation pathways
